# ABC transporters - Pseudomonas palleroniana
KEGG pathway ppae02010
Organism: Pseudomonas palleroniana (Prokaryotes > Bacteria > other Gammaproteobacteria > Pseudomonas)
Genes are placed on KEGG's reference pathway by orthology. The organism may not use every step.
Class: Environmental Information Processing > Membrane transport

The ATP-binding cassette (ABC) transporters form one of the largest known protein families, and are widespread in bacteria, archaea, and eukaryotes. They couple ATP hydrolysis to active transport of a wide variety of substrates such as ions, sugars, lipids, sterols, peptides, proteins, and drugs. The structure of a prokaryotic ABC transporter usually consists of three components; typically two integral membrane proteins each having six transmembrane segments, two peripheral proteins that bind and hydrolyze ATP, and a periplasmic (or lipoprotein) substrate-binding protein. Many of the genes for the three components form operons as in fact observed in many bacterial and archaeal genomes. On the other hand, in a typical eukaryotic ABC transporter, the membrane spanning protein and the ATP-binding protein are fused, forming a multi-domain protein with the membrane-spanning domain (MSD) and the nucleotide-binding domain (NBD).

Interactions and regulation (reference wiring, genes placed by orthology)
- Key: -> activation, -| inhibition, => induced expression, =| repressed expression, --- binding, -+- dissociation, ..> indirect effect, -/- lost interaction, ... state change.
- Sulfate/Thiosulfate is linked to the complex of LDL65_12210 [cysA] + cysW + cysT + LDL65_20045 [cysP] (relation type not given)
- Orthophosphate is linked to the complex of pstB + pstA + pstC/LDL65_10675 [pstC] + pstS/LDL65_00045 [pstS]/LDL65_10680 [pstS] (relation type not given)
- L-Lysine/L-Arginine/L-Ornithine is linked to the complex of LDL65_16100 [argT] + hisQ/LDL65_00590 [hisQ]/LDL65_17670 [hisQ] + LDL65_00595 [hisM]/LDL65_17665 [hisM]/LDL65_25065 [hisM] + LDL65_00600 [hisP]/LDL65_17655 [hisP]/LDL65_25070 [hisP] (relation type not given)
- L-Glutamine is linked to the complex of glnQ + glnP + glnH (relation type not given)
- L-Histidine is linked to the complex of LDL65_00600 [hisP]/LDL65_17655 [hisP]/LDL65_25070 [hisP] + hisQ/LDL65_00590 [hisQ]/LDL65_17670 [hisQ] + LDL65_00595 [hisM]/LDL65_17665 [hisM]/LDL65_25065 [hisM] + LDL65_00585 [hisJ]/LDL65_17675 [hisJ]/LDL65_25055 [hisJ] (relation type not given)
- Taurine is linked to the complex of tauB + tauC + tauA (relation type not given)
- Alkanesulfonate is linked to the complex of ssuB group (ssuB, LDL65_11820 [ssuB], LDL65_12245 [ssuB], LDL65_23695 [ssuB]) + ssuC group (ssuC, LDL65_11825 [ssuC], LDL65_12250 [ssuC], LDL65_23700 [ssuC]) + LDL65_04615 [ssuA] group (LDL65_04615 [ssuA], LDL65_09775 [ssuA], LDL65_12255 [ssuA], LDL65_22505 [ssuA], LDL65_23705 [ssuA], LDL65_25425 [ssuA], LDL65_27835 [ssuA]) (relation type not given)
- L-Glutamate/L-Aspartate is linked to the complex of LDL65_16885 [gltL] + LDL65_16895 [gltJ] + LDL65_16890 [gltK] + LDL65_16900 [gltI] (relation type not given)
- Fe3+ is linked to the complex of LDL65_09535 [afuC]/LDL65_16930 [afuC]/LDL65_21695 [afuC] + LDL65_09530 [afuB]/LDL65_09855 [afuB]/LDL65_21700 [afuB] + LDL65_09525 [afuA]/LDL65_09860 [afuA]/LDL65_21705 [afuA] (relation type not given)
- Molybdate is linked to the complex of modC + modB + modA/LDL65_18795 [modA] (relation type not given)
- L-Cystine is linked to the complex of yecC + tcyL + tcyJ/LDL65_09630 [tcyA] (relation type not given)
- L-Amino acid is linked to the complex of LDL65_16315 [aapP] + LDL65_16310 [aapM] + LDL65_16305 [aapQ] + LDL65_06155 [aapJ]/LDL65_16300 [aapJ] (relation type not given)
- Lipoprotein is linked to the complex of lolD + LDL65_19170 [lolC_E_F]/LDL65_19180 [lolC_E_F] (relation type not given)
- Putrescine is linked to the complex of LDL65_09705 [potI] + potA + LDL65_09720 [potF] group (LDL65_09720 [potF], LDL65_09725 [potF], LDL65_10755 [potF], LDL65_21935 [potF], LDL65_25230 [potF], LDL65_27635 [potF]) + LDL65_09710 [potH] (relation type not given)
- L-Arginine/L-Ornithine is linked to the complex of LDL65_04260 [aotP] + LDL65_04275 [aotQ] + LDL65_04270 [aotM] + LDL65_04280 [aotJ]/LDL65_21655 [aotJ] (relation type not given)
- Lipopolysaccharide is linked to the complex of lptB + lptG + lptF (relation type not given)
- Heme is linked to the complex of ccmA + ccmB + LDL65_19980 [ccmC] (relation type not given)
- Maltose/Maltodextrin is linked to ugpC (relation type not given)
- Betaine/Choline/L-Proline is linked to the complex of choV/LDL65_13045 [proV] + choW/LDL65_13040 [proW] + choX group (choX, LDL65_04620 [proX], LDL65_08835 [proX], LDL65_08875 [proX], LDL65_13035 [proX], LDL65_13075 [proX], LDL65_20120 [proX], LDL65_22775 [proX]) (relation type not given)
- Betaine/Choline/L-Proline is linked to the complex of LDL65_15385 [opuA] + LDL65_15390 [opuBD]/LDL65_15400 [opuBD] + LDL65_15395 [opuC] (relation type not given)
- Galactose oligosaccharide/Cyclomaltodextrin/Maltodextrin is linked to ugpC (relation type not given)
- L-Lysine/L-Arginine/L-Ornithine is linked to the complex of LDL65_12795 [putative lysine/arginine/ornithine/histidine/octopine transport system permease protein] + LDL65_12805 [putative lysine/arginine/ornithine/histidine/octopine transport system ATP-binding protein] + LDL65_12790 [putative lysine/arginine/ornithine/histidine/octopine transport system permease protein] + LDL65_12800 [putative lysine/arginine/ornithine/histidine/octopine transport system substrate-binding protein] (relation type not given)
- L-Valine/L-Leucine/L-Isoleucine is linked to the complex of LDL65_14015 [livF] group (LDL65_14015 [livF], LDL65_17850 [livF], LDL65_24980 [livF], LDL65_28540 [livF]) + livG group (livG, LDL65_14010 [livG], LDL65_24975 [livG], LDL65_28560 [livG]) + livM group (livM, LDL65_17860 [livM], LDL65_24970 [livM], LDL65_28550 [livM]) + livH group (livH, LDL65_14000 [livH], LDL65_24965 [livH], LDL65_28555 [livH]) + LDL65_13995 [livK] group (LDL65_13995 [livK], LDL65_17870 [livK], LDL65_24985 [livK], LDL65_28545 [livK]) (relation type not given)
- Melibiose/Raffinose/Isomaltotriose is linked to ugpC (relation type not given)
- Mannitol/D-Sorbitol is linked to the complex of ugpC + LDL65_23395 [smoG] + LDL65_23400 [smoF] + LDL65_23405 [smoE] (relation type not given)
- D-Methionine is linked to the complex of LDL65_11490 [metN]/LDL65_12440 [metN] + LDL65_11485 [metI]/LDL65_12435 [metI] + LDL65_11480 [metQ]/LDL65_12380 [metQ]/LDL65_12445 [metQ] (relation type not given)
- Urea is linked to the complex of urtE + urtD + urtC + urtB + urtA (relation type not given)
- Sucrose/Maltose/alpha,alpha-Trehalose is linked to ugpC (relation type not given)
- Dipeptide/Heme/5-Aminolevulinate is linked to the complex of LDL65_15420 [dppF] + LDL65_15425 [dppD] + LDL65_15430 [dppC] + LDL65_15435 [dppB] + LDL65_10365 [dppA] group (LDL65_10365 [dppA], LDL65_15440 [dppA], LDL65_15450 [dppA], LDL65_15455 [dppA], LDL65_15460 [dppA]) (relation type not given)
- alpha,alpha-Trehalose/Maltose is linked to ugpC (relation type not given)
- Cellobiose is linked to ugpC (relation type not given)
- alpha-1,5-L-Arabinobiose/alpha-1,5-L-Arabinotriose/alpha-1,5-L-Arabinotetraose is linked to ugpC (relation type not given)
- Chitobiose is linked to ugpC (relation type not given)
- Fe(III)dicitrate is linked to the complex of LDL65_00920 [fecB] + fecC + fecE + LDL65_00910 [fecD] (relation type not given)
- Phospholipid is linked to the complex of LDL65_11620 [mlaF]/LDL65_15755 [mlaF] + mlaE/LDL65_11625 [mlaE] + LDL65_15770 [mlaC] + mlaD/LDL65_11615 [mlaD] + LDL65_15775 [mlaB] (relation type not given)
- Vitamin B12 is linked to LDL65_07760 [btuF] (relation type not given)
- D-Glucose/D-Mannose is linked to the complex of ugpC + LDL65_04790 [gtsC] + LDL65_04795 [gtsB] + LDL65_04800 [gtsA] (relation type not given)
- Zinc cation is linked to the complex of znuC/LDL65_20615 [znuC] + znuB/LDL65_20610 [znuB] + LDL65_11520 [znuA]/LDL65_20620 [znuA] (relation type not given)
- L-Arabinose is linked to the complex of araG + araH + LDL65_03690 [araF]/LDL65_21610 [araF] (relation type not given)
- D-Xylose is linked to the complex of xylG + LDL65_21860 [xylH] + xylF (relation type not given)
- AI-2/D-Ribose/D-Xylose is linked to the complex of LDL65_01130 [rbsA]/LDL65_25345 [rbsA] + LDL65_01125 [rbsC]/LDL65_25350 [rbsC] + LDL65_01135 [rbsB]/LDL65_25355 [rbsB] (relation type not given)
- Xylitol is linked to the complex of LDL65_27170 [xltA] + LDL65_27175 [xltB] + LDL65_27180 [xltC] (relation type not given)
- myo-Inositol is linked to the complex of LDL65_22735 [inositol transport system ATP-binding protein] + LDL65_22740 [inositol transport system permease protein] + LDL65_22730 [inositol transport system substrate-binding protein] (relation type not given)
- Glycerol is linked to the complex of LDL65_27870 [glpS] + LDL65_27855 [glpQ] + LDL65_27860 [glpP] + LDL65_27845 [glpV] + LDL65_27865 [glpT] (relation type not given)

Genes
- LDL65_20045: sulfate ABC transporter substrate-binding protein [K02048]
- LDL65_12195: sulfate ABC transporter substrate-binding protein [K23163]
- cysT (LDL65_12200): sulfate ABC transporter permease subunit CysT [K02046]
- cysW (LDL65_12205): sulfate ABC transporter permease subunit CysW [K02047]
- LDL65_12210: sulfate ABC transporter ATP-binding protein [K02045; EC 7.3.2.3]
- tauA (LDL65_12525): taurine ABC transporter substrate-binding protein [K15551]
- tauC (LDL65_12515): taurine ABC transporter permease TauC [K15552]
- tauB (LDL65_12520): taurine ABC transporter ATP-binding subunit [K10831; EC 7.6.2.7]
- LDL65_04615: aliphatic sulfonate ABC transporter substrate-binding protein [K15553]
- LDL65_09775: sulfonate ABC transporter substrate-binding protein [K15553]
- LDL65_12255: ABC transporter substrate-binding protein [K15553]
- LDL65_22505: ABC transporter substrate-binding protein [K15553]
- LDL65_23705: aliphatic sulfonate ABC transporter substrate-binding protein [K15553]
- LDL65_25425: ABC transporter substrate-binding protein [K15553]
- LDL65_27835: ABC transporter substrate-binding protein [K15553]
- ssuC (LDL65_09765): aliphatic sulfonate ABC transporter permease SsuC [K15554]
- LDL65_11825: ABC transporter permease [K15554]
- LDL65_12250: ABC transporter permease subunit [K15554]
- LDL65_23700: ABC transporter permease [K15554]
- ssuB (LDL65_09760): aliphatic sulfonates ABC transporter ATP-binding protein [K15555; EC 7.6.2.14]
- LDL65_11820: ABC transporter ATP-binding protein [K15555; EC 7.6.2.14]
- LDL65_12245: ABC transporter ATP-binding protein [K15555; EC 7.6.2.14]
- LDL65_23695: ABC transporter ATP-binding protein [K15555; EC 7.6.2.14]
- LDL65_18795: substrate-binding domain-containing protein [K02020]
- modA (LDL65_26020): molybdate ABC transporter substrate-binding protein [K02020]
- modB (LDL65_26025): molybdate ABC transporter permease subunit [K02018]
- modC (LDL65_26030): molybdenum ABC transporter ATP-binding protein [K02017; EC 7.3.2.5]
- LDL65_09525: putative 2-aminoethylphosphonate ABC transporter substrate-binding protein [K02012]
- LDL65_09860: extracellular solute-binding protein [K02012]
- LDL65_21705: iron ABC transporter substrate-binding protein [K02012]
- LDL65_09530: putative 2-aminoethylphosphonate ABC transporter permease subunit [K02011]
- LDL65_09855: iron ABC transporter permease [K02011]
- LDL65_21700: iron ABC transporter permease [K02011]
- LDL65_09535: putative 2-aminoethylphosphonate ABC transporter ATP-binding protein [K02010; EC 7.2.2.7]
- LDL65_16930: ABC transporter ATP-binding protein [K02010; EC 7.2.2.7]
- LDL65_21695: ABC transporter ATP-binding protein [K02010; EC 7.2.2.7]
- LDL65_09720: polyamine ABC transporter substrate-binding protein [K11073]
- LDL65_09725: polyamine ABC transporter substrate-binding protein [K11073]
- LDL65_10755: polyamine ABC transporter substrate-binding protein [K11073]
- LDL65_21935: extracellular solute-binding protein [K11073]
- LDL65_25230: polyamine ABC transporter substrate-binding protein [K11073]
- LDL65_27635: polyamine ABC transporter substrate-binding protein [K11073]
- LDL65_09705: ABC transporter permease subunit [K11074]
- LDL65_09710: ABC transporter permease subunit [K11075]
- potA (LDL65_09715): polyamine ABC transporter ATP-binding protein [K11076; EC 7.6.2.16]
- LDL65_04620: ABC transporter substrate-binding protein [K02002]
- LDL65_08835: choline ABC transporter substrate-binding protein [K02002]
- LDL65_08875: choline ABC transporter substrate-binding protein [K02002]
- choX (LDL65_11275): choline ABC transporter substrate-binding protein [K02002]
- LDL65_13035: ABC transporter substrate-binding protein [K02002]
- LDL65_13075: choline ABC transporter substrate-binding protein [K02002]
- LDL65_20120: glycine betaine ABC transporter substrate-binding protein [K02002]
- LDL65_22775: ABC transporter substrate-binding protein [K02002]
- choW (LDL65_08880): choline ABC transporter permease subunit [K02001]
- LDL65_13040: proline/glycine betaine ABC transporter permease [K02001]
- choV (LDL65_08885): choline ABC transporter ATP-binding protein [K02000; EC 7.6.2.9]
- LDL65_13045: glycine betaine/L-proline ABC transporter ATP-binding protein [K02000; EC 7.6.2.9]
- LDL65_15395: glycine betaine ABC transporter substrate-binding protein [K05845]
- LDL65_15390: ABC transporter permease [K05846]
- LDL65_15400: ABC transporter permease [K05846]
- LDL65_15385: ABC transporter ATP-binding protein [K05847; EC 7.6.2.9]
- ugpC (LDL65_23390): sn-glycerol-3-phosphate ABC transporter ATP-binding protein UgpC [K10111; EC 7.5.2.-]
- ugpC (LDL65_04785): sn-glycerol-3-phosphate ABC transporter ATP-binding protein UgpC [K10112; EC 7.5.2.-]
- LDL65_23405: sugar ABC transporter substrate-binding protein [K10227]
- LDL65_23400: sugar ABC transporter permease [K10228]
- LDL65_23395: carbohydrate ABC transporter permease [K10229]
- LDL65_15770: ABC transporter substrate-binding protein [K07323]
- LDL65_11615: MCE family protein [K02067]
- mlaD (LDL65_15765): outer membrane lipid asymmetry maintenance protein MlaD [K02067]
- LDL65_11625: ABC transporter permease [K02066]
- mlaE (LDL65_15760): lipid asymmetry maintenance ABC transporter permease subunit MlaE [K02066]
- LDL65_15775: STAS domain-containing protein [K07122]
- LDL65_11620: ABC transporter ATP-binding protein [K02065]
- LDL65_15755: ATP-binding cassette domain-containing protein [K02065]
- LDL65_04800: ABC transporter substrate-binding protein [K17315]
- LDL65_04795: sugar ABC transporter permease [K17316]
- LDL65_04790: carbohydrate ABC transporter permease [K17317]
- LDL65_01135: sugar ABC transporter substrate-binding protein [K10439]
- LDL65_25355: ABC transporter substrate-binding protein [K10439]
- LDL65_01125: ABC transporter permease [K10440]
- LDL65_25350: ribose ABC transporter permease [K10440]
- LDL65_01130: sugar ABC transporter ATP-binding protein [K10441; EC 7.5.2.7]
- LDL65_25345: sugar ABC transporter ATP-binding protein [K10441; EC 7.5.2.7]
- rbsD (LDL65_01110): D-ribose pyranase [K06726; EC 5.4.99.62]
- LDL65_03690: substrate-binding domain-containing protein [K10537]
- LDL65_21610: substrate-binding domain-containing protein [K10537]
- araH (LDL65_03680): L-arabinose ABC transporter permease AraH [K10538]
- araH (LDL65_21620): L-arabinose ABC transporter permease AraH [K10538]
- araG (LDL65_03685): L-arabinose ABC transporter ATP-binding protein AraG [K10539; EC 7.5.2.12]
- araG (LDL65_21615): L-arabinose ABC transporter ATP-binding protein AraG [K10539; EC 7.5.2.12]
- xylF (LDL65_21870): D-xylose ABC transporter substrate-binding protein [K10543]
- LDL65_21860: sugar ABC transporter permease [K10544]
- xylG (LDL65_21865): D-xylose ABC transporter ATP-binding protein [K10545; EC 7.5.2.10]
- LDL65_27180: substrate-binding domain-containing protein [K17205]
- LDL65_27175: ABC transporter permease [K17206]
- LDL65_27170: sugar ABC transporter ATP-binding protein [K17207]
- LDL65_22730: sugar ABC transporter substrate-binding protein [K17213]
- LDL65_22740: ABC transporter permease [K17214]
- LDL65_22735: sugar ABC transporter ATP-binding protein [K17215]
- LDL65_27845: ABC transporter substrate-binding protein [K17321]
- LDL65_27860: sugar ABC transporter permease [K17322]
- LDL65_27855: carbohydrate ABC transporter permease [K17323]
- LDL65_27870: ABC transporter ATP-binding protein [K17324]
- LDL65_27865: ABC transporter ATP-binding protein [K17325]
- LDL65_00045: phosphate ABC transporter substrate-binding/OmpA family protein [K02040]
- pstS (LDL65_05070): phosphate ABC transporter substrate-binding protein PstS [K02040]
- LDL65_10680: phosphate ABC transporter substrate-binding protein PstS [K02040]
- pstC (LDL65_05075): phosphate ABC transporter permease subunit PstC [K02037]
- LDL65_10675: ABC transporter permease subunit [K02037]
- pstA (LDL65_05080): phosphate ABC transporter permease PstA [K02038]
- pstA (LDL65_10670): phosphate ABC transporter permease PstA [K02038]
- pstB (LDL65_05085): phosphate ABC transporter ATP-binding protein PstB [K02036; EC 7.3.2.1]
- pstB (LDL65_10665): phosphate ABC transporter ATP-binding protein PstB [K02036; EC 7.3.2.1]
- LDL65_16100: transporter substrate-binding domain-containing protein [K10013]
- LDL65_00595: ABC transporter permease [K10015]
- LDL65_17665: ABC transporter permease [K10015]
- LDL65_25065: ABC transporter permease [K10015]
- LDL65_00590: ABC transporter permease [K10016]
- LDL65_17670: ABC transporter permease [K10016]
- hisQ (LDL65_25060): histidine ABC transporter permease HisQ [K10016]
- LDL65_00600: ATP-binding cassette domain-containing protein [K10017; EC 7.4.2.1]
- LDL65_17655: ATP-binding cassette domain-containing protein [K10017; EC 7.4.2.1]
- LDL65_25070: ATP-binding cassette domain-containing protein [K10017; EC 7.4.2.1]
- LDL65_00585: ABC transporter substrate-binding protein [K10014]
- LDL65_17675: transporter substrate-binding domain-containing protein [K10014]
- LDL65_25055: transporter substrate-binding domain-containing protein [K10014]
- glnH (LDL65_28410): glutamine ABC transporter substrate-binding protein GlnH [K10036]
- glnP (LDL65_28415): glutamine ABC transporter permease GlnP [K10037]
- glnQ (LDL65_28420): glutamine ABC transporter ATP-binding protein GlnQ [K10038; EC 7.4.2.1]
- LDL65_16900: glutamate/aspartate ABC transporter substrate-binding protein [K10001]
- LDL65_16890: ABC transporter permease subunit [K10002]
- LDL65_16895: amino acid ABC transporter permease [K10003]
- LDL65_16885: amino acid ABC transporter ATP-binding protein [K10004; EC 7.4.2.1]
- LDL65_06155: amino acid ABC transporter substrate-binding protein [K09969]
- LDL65_16300: amino acid ABC transporter substrate-binding protein [K09969]
- LDL65_16305: amino acid ABC transporter permease [K09970]
- LDL65_16310: amino acid ABC transporter permease [K09971]
- LDL65_16315: amino acid ABC transporter ATP-binding protein [K09972; EC 7.4.2.1]
- LDL65_09630: transporter substrate-binding domain-containing protein [K02424]
- tcyJ (LDL65_12480): cystine ABC transporter substrate-binding protein [K02424]
- tcyL (LDL65_12475): cystine ABC transporter permease [K10009]
- yecC (LDL65_12470): L-cystine ABC transporter ATP-binding protein YecC [K10010; EC 7.4.2.1]
- LDL65_04280: ABC transporter substrate-binding protein [K10022]
- LDL65_21655: ABC transporter substrate-binding protein [K10022]
- LDL65_04270: ABC transporter permease [K10023]
- LDL65_04275: ABC transporter permease [K10024]
- LDL65_04260: ATP-binding cassette domain-containing protein [K10025; EC 7.4.2.1]
- LDL65_12800: ABC transporter substrate-binding protein [K23055]
- LDL65_12795: ABC transporter permease [K23056]
- LDL65_12790: ABC transporter permease [K23057]
- LDL65_12805: ABC transporter ATP-binding protein [K23058; EC 7.4.2.1]
- LDL65_13995: branched-chain amino acid ABC transporter substrate-binding protein [K01999]
- LDL65_17870: branched-chain amino acid ABC transporter substrate-binding protein [K01999]
- LDL65_24985: branched-chain amino acid ABC transporter substrate-binding protein [K01999]
- LDL65_28545: ABC transporter substrate-binding protein [K01999]
- LDL65_14000: branched-chain amino acid ABC transporter permease [K01997]
- livH (LDL65_17865): high-affinity branched-chain amino acid ABC transporter permease LivH [K01997]
- LDL65_24965: branched-chain amino acid ABC transporter permease [K01997]
- LDL65_28555: branched-chain amino acid ABC transporter permease [K01997]
- livM (LDL65_14005): high-affinity branched-chain amino acid ABC transporter permease LivM [K01998]
- LDL65_17860: high-affinity branched-chain amino acid ABC transporter permease LivM [K01998]
- LDL65_24970: ABC transporter ATP-binding protein [K01998]
- LDL65_28550: branched-chain amino acid ABC transporter permease [K01998]
- LDL65_14010: ATP-binding cassette domain-containing protein [K01995]
- livG (LDL65_17855): high-affinity branched-chain amino acid ABC transporter ATP-binding protein LivG [K01995]
- LDL65_24975: ABC transporter ATP-binding protein [K01995]
- LDL65_28560: ABC transporter ATP-binding protein [K01995]
- LDL65_14015: ABC transporter ATP-binding protein [K01996]
- LDL65_17850: ABC transporter ATP-binding protein [K01996]
- LDL65_24980: ABC transporter ATP-binding protein [K01996]
- LDL65_28540: ABC transporter ATP-binding protein [K01996]
- LDL65_11480: MetQ/NlpA family ABC transporter substrate-binding protein [K02073]
- LDL65_12380: MetQ/NlpA family ABC transporter substrate-binding protein [K02073]
- LDL65_12445: MetQ/NlpA family ABC transporter substrate-binding protein [K02073]
- LDL65_11485: ABC transporter permease [K02072]
- LDL65_12435: ABC transporter permease [K02072]
- LDL65_11490: methionine ABC transporter ATP-binding protein [K02071]
- LDL65_12440: ATP-binding cassette domain-containing protein [K02071]
- urtA (LDL65_14185): urea ABC transporter substrate-binding protein [K11959]
- urtA (LDL65_22325): urea ABC transporter substrate-binding protein [K11959]
- urtB (LDL65_14180): urea ABC transporter permease subunit UrtB [K11960]
- urtB (LDL65_22330): urea ABC transporter permease subunit UrtB [K11960]
- urtC (LDL65_14175): urea ABC transporter permease subunit UrtC [K11961]
- urtC (LDL65_22335): urea ABC transporter permease subunit UrtC [K11961]
- urtD (LDL65_14170): urea ABC transporter ATP-binding protein UrtD [K11962]
- urtD (LDL65_22340): urea ABC transporter ATP-binding protein UrtD [K11962]
- urtE (LDL65_14165): urea ABC transporter ATP-binding subunit UrtE [K11963]
- urtE (LDL65_22345): urea ABC transporter ATP-binding subunit UrtE [K11963]
- LDL65_10365: ABC transporter substrate-binding protein [K12368]
- LDL65_15440: ABC transporter substrate-binding protein [K12368]
- LDL65_15450: ABC transporter substrate-binding protein [K12368]
- LDL65_15455: ABC transporter substrate-binding protein [K12368]
- LDL65_15460: ABC transporter substrate-binding protein [K12368]
- LDL65_15435: ABC transporter permease subunit [K12369]
- LDL65_15430: ABC transporter permease subunit [K12370]
- LDL65_15425: ABC transporter ATP-binding protein [K12371]
- LDL65_15420: ABC transporter ATP-binding protein [K12372]
- LDL65_22890: extracellular solute-binding protein [K13893]
- LDL65_22895: extracellular solute-binding protein [K13893]
- LDL65_27055: extracellular solute-binding protein [K13893]
- LDL65_22885: microcin C ABC transporter permease YejB [K13894]
- yejB (LDL65_27060): microcin C ABC transporter permease YejB [K13894]
- LDL65_22880: ABC transporter permease [K13895]
- LDL65_27065: ABC transporter permease [K13895]
- LDL65_22875: ABC transporter ATP-binding protein [K13896]
- LDL65_27070: ABC transporter ATP-binding protein [K13896]
- LDL65_00920: Fe(3+) dicitrate ABC transporter substrate-binding protein FecB [K23181]
- LDL65_00910: iron chelate uptake ABC transporter family permease subunit [K23182]
- fecC (LDL65_00915): iron-dicitrate ABC transporter permease FecC [K23183]
- fecE (LDL65_00905): Fe(3+) dicitrate ABC transporter ATP-binding protein FecE [K23184; EC 7.2.2.18]
- LDL65_07760: cobalamin-binding protein [K06858]
- LDL65_11520: zinc ABC transporter substrate-binding protein [K09815]
- LDL65_20620: metal ABC transporter substrate-binding protein [K09815]
- znuB (LDL65_11505): zinc ABC transporter permease subunit ZnuB [K09816]
- LDL65_20610: metal ABC transporter permease [K09816]
- znuC (LDL65_11510): zinc ABC transporter ATP-binding protein ZnuC [K09817; EC 7.2.2.20]
- LDL65_20615: metal ABC transporter ATP-binding protein [K09817; EC 7.2.2.20]
- LDL65_19170: lipoprotein-releasing ABC transporter permease subunit [K09808]
- LDL65_19180: lipoprotein-releasing ABC transporter permease subunit [K09808]
- lolD (LDL65_19175): lipoprotein-releasing ABC transporter ATP-binding protein LolD [K09810; EC 7.6.2.-]
- ccmD (LDL65_19985): heme exporter protein CcmD [K02196]
- LDL65_19980: heme ABC transporter permease [K02195]
- ccmB (LDL65_19975): heme exporter protein CcmB [K02194]
- ccmA (LDL65_19970): cytochrome c biogenesis heme-transporting ATPase CcmA [K02193; EC 7.6.2.5]
- lptF (LDL65_16575): LPS export ABC transporter permease LptF [K07091]
- lptG (LDL65_16580): LPS export ABC transporter permease LptG [K11720]
- lptB (LDL65_15730): LPS export ABC transporter ATP-binding protein [K06861; EC 7.5.2.5]
- ftsX (LDL65_09395): permease-like cell division protein FtsX [K09811]
- ftsE (LDL65_09400): cell division ATP-binding protein FtsE [K09812]
- msbA (LDL65_13665): lipid A export permease/ATP-binding protein MsbA [K11085; EC 7.5.2.6]
- LDL65_02850: ABC transporter ATP-binding protein/permease [K18893]
- LDL65_27470: ABC transporter ATP-binding protein/permease [K18893]
- LDL65_11805: type I secretion system permease/ATPase [K12541]
- LDL65_25260: type I secretion system permease/ATPase [K12536]
- LDL65_00635: MacB family efflux pump subunit [K05685; EC 7.6.2.-]
- LDL65_21475: MacB family efflux pump subunit [K05685; EC 7.6.2.-]
- LDL65_27795: MacB family efflux pump subunit [K05685; EC 7.6.2.-]
- LDL65_22400: cyclic peptide export ABC transporter [K06160]
- LDL65_21445: cyclic peptide export ABC transporter [K06161]
- LDL65_15490: ABC transporter ATP-binding protein/permease [K02471]

Compounds on the reference map, across all species
Orthophosphate; L-Glutamate; D-Glucose; Heme; Manganese; Glycine; Zinc cation; L-Alanine; L-Lysine; L-Aspartate; Glutathione; Sulfate; L-Arginine; L-Glutamine; L-Serine; Copper; L-Ornithine; L-Phenylalanine; Urea; Nitrite; Sucrose; sn-Glycerol 3-phosphate; D-Fructose; Oligopeptide; Dipeptide; Choline; Glycerol; Biotin; D-Ribose; L-Leucine; Putrescine; L-Histidine; myo-Inositol; N-Acetyl-D-glucosamine; L-Proline; L-Amino acid; D-Mannose; Cobalt ion; D-Xylose; L-Valine; Cellobiose; L-Threonine; Maltose; Adenosine; Lactose; Nitrate; Taurine; Riboflavin; L-Arabinose; HCO3-; Nickel; Inosine; Uridine; Spermidine; Thiosulfate; Deoxyguanosine; D-Galacturonate; Lipopolysaccharide; Thiamine; Xylitol; Guanosine; Mannitol; L-Isoleucine; 5-Aminolevulinate; Pectate; Cytidine; Carnitine; L-Cystine; Raffinose; Erythritol; Deoxyuridine; Deoxyadenosine; Betaine; D-Sorbitol; D-Methionine; Phospholipid; Deoxycytidine; Choline sulfate; Cyclomaltodextrin; alpha,alpha-Trehalose; Orthophosphoric monoester; Hydroxyproline; Inositol 1-phosphate; 4-Trimethylammoniobutanoate; 4-Amino-5-hydroxymethyl-2-methylpyrimidine; Sodium cation; Cyanate; D-Allose; Phthalate; Xylobiose; Bacitracin; Chitobiose; Nopaline; D-Rhamnose; Xanthosine; Lipoprotein; Maltotriose; Maltodextrin; Oleandomycin; Isomaltotriose; Digalacturonate; 2-Aminoethylphosphonate; Galactose oligosaccharide; Methyl beta-D-galactoside; (E)-4-(Trimethylammonio)but-2-enoate; Octopine; Ciprofloxacin; Melibiose; Deoxyinosine; Vitamin B12; Fe(III)hydroxamate; Fe(III)dicitrate; Fe-enterobactin; Molybdate; Norfloxacin; Capsular polysaccharide; Lipo-oligosaccharide; Teichoic acid; Hemine; Sparfloxacin; Moxifloxacin; Polymyxin B; Colistin sulfate; Fe2+; Fe3+; Alkanesulfonate; Coelichelin; AI-2; Mannopine; Nickel(2+); N-Formyl-4-amino-5-aminomethyl-2-methylpyrimidine; alpha-1,5-L-Arabinobiose; alpha-1,5-L-Arabinotriose; alpha-1,5-L-Arabinotetraose; Aldotetraouronic acid; Tungstate; D-Galactofuranose; S-Methyl-L-cysteine; Maltotetraose
